Glycerophospholipid metabolism in Kosakonia quasisacchari

Class: Membrane lipid metabolism. Proteins placed by automatic annotation (unreviewed entries).

Member: glycerol-3-phosphate dehydrogenase [NAD(P)(+)] (EC 1.1.1.94); glycerol-3-phosphate dehydrogenase (NAD(+)) (EC 1.1.1.8). Genes: gpsA (E0L21_16725, A0A4R0GYM3)
  sn-glycerol 3-phosphate + NAD(+) = dihydroxyacetone phosphate + NADH + H(+) [RHEA:11092]
  sn-glycerol 3-phosphate + NADP(+) = dihydroxyacetone phosphate + NADPH + H(+) [RHEA:11096]
